trehalose degradation II (cytosolic)

Organism: Zea mays B73
Source: MaizeGDB_E2P2_B73 E2P2 pathway table (computationally predicted pathway/genome database)

Reactions in order:
1. α,α-trehalose + H2O => β-D-glucopyranose + α-D-glucopyranose (EC 3.2.1.28; TREHALA-RXN; location: periplasm (sensu Gram-negative Bacteria), cytosol)
   enzyme: alpha,alpha-trehalase, encoded by Zm00001eb021270
2. D-glucopyranose + ATP => D-glucopyranose 6-phosphate + ADP + H+ (EC 2.7.1.1, 2.7.1.2; GLUCOKIN-RXN)
   enzyme: hexokinase, encoded by Zm00001eb076820, Zm00001eb121400, Zm00001eb141560, Zm00001eb153620, Zm00001eb154520, Zm00001eb283530, Zm00001eb285110, Zm00001eb293670, Zm00001eb353560, Zm00001eb363200, Zm00001eb382820, Zm00001eb426980

Genes (13): Zm00001eb021270, Zm00001eb076820, Zm00001eb121400, Zm00001eb141560, Zm00001eb153620, Zm00001eb154520, Zm00001eb283530, Zm00001eb285110, Zm00001eb293670, Zm00001eb353560, Zm00001eb363200, Zm00001eb382820, Zm00001eb426980

Identifier: PWY0-1182
Pathway class: Trehalose Degradation
Linked pathways: α,α-trehalose -> trehalose biosynthesis I; β-D-glucose 6-phosphate -> glycolysis I (from glucose 6-phosphate)
Evidence in the reference record: experimental

Summary (from the reference record of this pathway):
General information: Until recently, the existence of α,α-trehalose (a disaccharide widespread among microorganisms and invertebrates and involved in stress protection, particularly with regard to desiccation, freezing, and heat stress), in vascular plants was under debate. However, trehalose has since been shown to be present in Arabidopsis [PMID 11161063, 11520870]. Trehalase, the enzyme activity that hydrolyses α,α-trehalose, is present in all organs of higher plants, with the highest activities in flowers. In Arabidopsis, trehalase activity is present in multiple tissues and it is particularly high in flowers [PMID 11161063]. In Arabidopsis, the formation of Clubroot, a disease characterized by stunted growth and by gall formation in the root system of infected plants, resulted in a strong increase in trehalase activity in the roots (including the hypocotyls) [PMID 12118885].
